# Cysteine and methionine metabolism - Bacillus caldolyticus
KEGG pathway bcal00270
Organism: Bacillus caldolyticus (Prokaryotes > Bacteria > Bacilli > Geobacillus)
Genes are placed on KEGG's reference pathway by orthology. The organism may not use every step.
Class: Metabolism > Amino acid metabolism

## Methionine salvage pathway (module M00034, complete in this genome)
1. L-Methionine => S-Adenosyl-L-methionine. Orthophosphate + Diphosphate + S-Adenosyl-L-methionine <=> ATP + L-Methionine + H2O (R00177, EC 2.5.1.6). Catalysed by S-adenosylmethionine synthetase: CWI35_13990.
2. S-Adenosyl-L-methionine => S-Adenosylmethioninamine. S-Adenosyl-L-methionine + H+ <=> S-Adenosylmethioninamine + CO2 (R00178, EC 4.1.1.50). Catalysed by S-adenosylmethionine decarboxylase: speD (CWI35_03190), CWI35_14575.
3. S-Adenosylmethioninamine => 5'-Methylthioadenosine. S-Adenosylmethioninamine + Putrescine <=> 5'-Methylthioadenosine + Spermidine (R01920, EC 2.5.1.16). Catalysed by spermidine synthase: CWI35_11005, CWI35_01555.
4. 5'-Methylthioadenosine => 5-Methylthio-D-ribose. 5'-Methylthioadenosine + H2O <=> Adenine + 5-Methylthio-D-ribose (R01401, EC 3.2.2.9). Catalysed by adenosylhomocysteine nucleosidase: CWI35_15555.
5. 5-Methylthio-D-ribose => S-Methyl-5-thio-D-ribose 1-phosphate. ATP + 5-Methylthio-D-ribose <=> ADP + S-Methyl-5-thio-D-ribose 1-phosphate (R04143, EC 2.7.1.100). Catalysed by 5-methylthioribose kinase: CWI35_05385.
* Alternative to steps 4-5: 5'-Methylthioadenosine => S-Methyl-5-thio-D-ribose 1-phosphate. 5'-Methylthioadenosine + Orthophosphate <=> Adenine + S-Methyl-5-thio-D-ribose 1-phosphate (R01402, EC 2.4.2.28). Catalysed by purine-nucleoside/S-methyl-5'-thioadenosine phosphorylase / adenosine deaminase: CWI35_04565.
6. S-Methyl-5-thio-D-ribose 1-phosphate <=> S-Methyl-5-thio-D-ribulose 1-phosphate (R04420, EC 5.3.1.23). Catalysed by methylthioribose-1-phosphate isomerase: mtnA (CWI35_05390).
7. S-Methyl-5-thio-D-ribulose 1-phosphate => 2,3-Diketo-5-methylthiopentyl-1-phosphate. S-Methyl-5-thio-D-ribulose 1-phosphate <=> 2,3-Diketo-5-methylthiopentyl-1-phosphate + H2O (R07392, EC 4.2.1.109). Catalysed by methylthioribulose-1-phosphate dehydratase: mtnB (CWI35_05360).
8. 2,3-Diketo-5-methylthiopentyl-1-phosphate <=> 2-Hydroxy-3-keto-5-methylthiopentenyl-1-phosphate (R07393, EC 5.3.2.5). Catalysed by 2,3-diketo-5-methylthiopentyl-1-phosphate enolase: mtnW (CWI35_05370).
9. 2-Hydroxy-3-keto-5-methylthiopentenyl-1-phosphate => 1,2-Dihydroxy-5-(methylthio)pent-1-en-3-one. 2-Hydroxy-3-keto-5-methylthiopentenyl-1-phosphate + H2O <=> 1,2-Dihydroxy-5-(methylthio)pent-1-en-3-one + Orthophosphate (R07394, EC 3.1.3.87). Catalysed by 2-hydroxy-3-keto-5-methylthiopentenyl-1-phosphate phosphatase: mtnX (CWI35_05365).
10. 1,2-Dihydroxy-5-(methylthio)pent-1-en-3-one => 4-Methylthio-2-oxobutanoic acid. 1,2-Dihydroxy-5-(methylthio)pent-1-en-3-one + Oxygen <=> 4-Methylthio-2-oxobutanoic acid + Formate (R07364, EC 1.13.11.54). Catalysed by 1,2-dihydroxy-3-keto-5-methylthiopentene dioxygenase: CWI35_05355.
11. 4-Methylthio-2-oxobutanoic acid <=> L-Methionine. L-Glutamine + 4-Methylthio-2-oxobutanoic acid <=> 2-Oxoglutaramate + L-Methionine (R12507, EC 2.6.1.117). Catalysed by L-glutamine---4-(methylsulfanyl)-2-oxobutanoate aminotransferase: CWI35_05375.

## Methionine biosynthesis, aspartate => homoserine => methionine (module M00017, complete in this genome)
1. L-Aspartate => 4-Phospho-L-aspartate. ATP + L-Aspartate <=> ADP + 4-Phospho-L-aspartate (R00480, EC 2.7.2.4). Catalysed by aspartate kinase: CWI35_03865, CWI35_11930.
2. 4-Phospho-L-aspartate => L-Aspartate 4-semialdehyde. L-Aspartate 4-semialdehyde + Orthophosphate + NADP+ <=> 4-Phospho-L-aspartate + NADPH + H+ (R02291, EC 1.2.1.11). Catalysed by aspartate-semialdehyde dehydrogenase: asd (CWI35_03870).
3. L-Aspartate 4-semialdehyde <=> L-Homoserine. L-Homoserine + NAD+ <=> L-Aspartate 4-semialdehyde + NADH + H+ (R01773, EC 1.1.1.3). Catalysed by homoserine dehydrogenase: CWI35_13175. Alternatively: L-Homoserine + NADP+ <=> L-Aspartate 4-semialdehyde + NADPH + H+ (R01775, EC 1.1.1.3). Catalysed by homoserine dehydrogenase: CWI35_13175.
4. L-Homoserine <=> O-Succinyl-L-homoserine. Succinyl-CoA + L-Homoserine <=> CoA + O-Succinyl-L-homoserine (R01777, EC 2.3.1.46). Catalysed by homoserine O-succinyltransferase/O-acetyltransferase: CWI35_01235.
5. O-Succinyl-L-homoserine => L-Cystathionine. O-Succinyl-L-homoserine + L-Cysteine <=> L-Cystathionine + Succinate (R03260, EC 2.5.1.48). Catalysed by cystathionine gamma-synthase: CWI35_05865.
6. From the product of step 3: L-Homoserine => O-Phospho-L-homoserine. ATP + L-Homoserine <=> ADP + O-Phospho-L-homoserine (R01771, EC 2.7.1.39). Catalysed by homoserine kinase: CWI35_13185.
7. O-Phospho-L-homoserine => L-Cystathionine. Reaction R13363. No gene is listed for this step.
8. L-Cystathionine => L-Homocysteine. L-Cystathionine + H2O <=> L-Homocysteine + Ammonia + Pyruvate (R01286, EC 4.4.1.13). Catalysed by cysteine-S-conjugate beta-lyase: CWI35_05860; cysteine-S-conjugate beta-lyase: CWI35_13465.
9. L-Homocysteine => L-Methionine. 5-Methyltetrahydrofolate + L-Homocysteine <=> Tetrahydrofolate + L-Methionine (R00946, EC 2.1.1.13). Catalysed by 5-methyltetrahydrofolate--homocysteine methyltransferase: metH (CWI35_06570); methionine synthase / methylenetetrahydrofolate reductase (NADH): CWI35_06565.

## Cysteine biosynthesis, methionine => cysteine (module M00609, complete in this genome)
1. L-Methionine => S-Adenosyl-L-methionine. Reaction R00177 (CWI35_13990), as in step 1 of module M00034.
2. S-Adenosyl-L-methionine <=> S-Adenosyl-L-homocysteine (R10404, EC 2.1.1.-). Catalysed by putative AdoMet-dependent methyltransferase: CWI35_15550.
3. S-Adenosyl-L-homocysteine => S-Ribosyl-L-homocysteine. S-Adenosyl-L-homocysteine + H2O <=> S-Ribosyl-L-homocysteine + Adenine (R00194, EC 3.2.2.9). Catalysed by adenosylhomocysteine nucleosidase: CWI35_15555.
4. S-Ribosyl-L-homocysteine => L-Homocysteine. S-Ribosyl-L-homocysteine <=> (S)-4,5-Dihydroxypentane-2,3-dione + L-Homocysteine (R01291, EC 4.4.1.21). Catalysed by S-ribosylhomocysteine lyase: CWI35_13920.
5. L-Homocysteine => L-Cystathionine. O-Acetyl-L-serine + L-Homocysteine <=> L-Cystathionine + Acetate (R10305, EC 2.5.1.134). Catalysed by cystathionine beta-synthase (O-acetyl-L-serine): CWI35_15565.
6. L-Cystathionine <=> L-Cysteine. L-Cystathionine + H2O <=> L-Cysteine + Ammonia + 2-Oxobutanoate (R01001, EC 4.4.1.1). Catalysed by cystathionine gamma-lyase / homocysteine desulfhydrase: CWI35_15570.

## Cysteine biosynthesis, serine => cysteine (module M00021, complete in this genome)
1. L-Serine <=> O-Acetyl-L-serine. L-Serine + Acetyl-CoA <=> O-Acetyl-L-serine + CoA (R00586, EC 2.3.1.30). Catalysed by serine O-acetyltransferase: cysE (CWI35_09990).
2. O-Acetyl-L-serine + Hydrogen sulfide => L-Cysteine. O-Acetyl-L-serine + Hydrogen sulfide <=> L-Cysteine + Acetate (R00897, EC 2.5.1.47). Catalysed by cysteine synthase: cysK (CWI35_02525), cysK (CWI35_10145).

## Further reactions
* Methanethiol => L-Methionine. O-Acetyl-L-homoserine + Methanethiol <=> L-Methionine + Acetate (R00651, EC 2.5.1.49). Catalysed by O-acetylhomoserine (thiol)-lyase: CWI35_08790.
* 1,2-Dihydroxy-5-(methylthio)pent-1-en-3-one => 3-(Methylthio)propanoate. 1,2-Dihydroxy-5-(methylthio)pent-1-en-3-one + Oxygen <=> 3-(Methylthio)propanoate + Formate + CO (R07363, EC 1.13.11.53). Catalysed by 1,2-dihydroxy-3-keto-5-methylthiopentene dioxygenase: CWI35_05355.
* L-Homoserine => O-Acetyl-L-homoserine. Acetyl-CoA + L-Homoserine <=> CoA + O-Acetyl-L-homoserine (R01776, EC 2.3.1.31). Catalysed by homoserine O-succinyltransferase/O-acetyltransferase: CWI35_01235.
* O-Acetyl-L-homoserine => L-Homocysteine. O-Acetyl-L-homoserine + Hydrogen sulfide <=> L-Homocysteine + Acetate (R01287, EC 2.5.1.49). Catalysed by O-acetylhomoserine (thiol)-lyase: CWI35_08790.
* O-Acetyl-L-homoserine => L-Homocysteine. O-Acetyl-L-homoserine + Thiosulfate + Thioredoxin + H+ <=> L-Homocysteine + Sulfite + Thioredoxin disulfide + Acetate (R02026). Catalysed by cystathionine gamma-synthase: CWI35_05865; O-acetylhomoserine (thiol)-lyase: CWI35_08790.
* O-Acetyl-L-homoserine => L-Cystathionine. O-Acetyl-L-homoserine + L-Cysteine <=> L-Cystathionine + Acetate (R03217, EC 2.5.1.48). Catalysed by cystathionine gamma-synthase: CWI35_05865.
* O-Succinyl-L-homoserine => 2-Oxobutanoate. O-Succinyl-L-homoserine + H2O <=> 2-Oxobutanoate + Succinate + Ammonia (R00999, EC 2.5.1.48). Catalysed by cystathionine gamma-synthase: CWI35_05865.
* 2-Oxobutanoate <=> (S)-2-Aminobutanoate. (S)-2-Aminobutanoate + 2-Oxoglutarate <=> 2-Oxobutanoate + L-Glutamate (R10991, EC 2.6.1.42). Catalysed by branched-chain amino acid aminotransferase: CWI35_14930.
* O-Succinyl-L-homoserine => L-Homocysteine. O-Succinyl-L-homoserine + Hydrogen sulfide <=> L-Homocysteine + Succinate (R01288, EC 2.5.1.48). Catalysed by cystathionine gamma-synthase: CWI35_05865.
* L-Cysteine <=> Pyruvate. L-Cysteine + H2O <=> Hydrogen sulfide + Pyruvate + Ammonia (R00782, EC 4.4.1.1, 4.4.1.13). Catalysed by cysteine-S-conjugate beta-lyase: CWI35_05860; cysteine-S-conjugate beta-lyase: CWI35_13465; cystathionine gamma-lyase / homocysteine desulfhydrase: CWI35_15570.
* 3-Sulfino-L-alanine => 3-Sulfinylpyruvate. 3-Sulfino-L-alanine + 2-Oxoglutarate <=> 3-Sulfinylpyruvate + L-Glutamate (R02619, EC 2.6.1.1). Catalysed by aspartate aminotransferase: CWI35_17575.
* Mercaptopyruvate => 3-Mercaptolactate. 3-Mercaptolactate + NAD+ <=> Mercaptopyruvate + NADH + H+ (R03104, EC 1.1.1.27). Catalysed by L-lactate dehydrogenase: CWI35_07685.
* Mercaptopyruvate => Pyruvate. Mercaptopyruvate + Thioredoxin <=> Hydrogen sulfide + Pyruvate + Thioredoxin disulfide (R03105, EC 2.8.1.2). Catalysed by thiosulfate/3-mercaptopyruvate sulfurtransferase: CWI35_02350.
* L-Cysteine <=> Mercaptopyruvate. L-Cysteine + 2-Oxoglutarate <=> Mercaptopyruvate + Glutamate (R00896, EC 2.6.1.1). Catalysed by aspartate aminotransferase: CWI35_17575.
* L-Cysteate <=> 3-Sulfopyruvate. L-Cysteate + 2-Oxoglutarate <=> 3-Sulfopyruvate + L-Glutamate (R02433, EC 2.6.1.1). Catalysed by aspartate aminotransferase: CWI35_17575.
* L-Cystine => Thiocysteine. L-Cystine + H2O <=> Pyruvate + Ammonia + Thiocysteine (R02408, EC 4.4.1.1, 4.4.1.13). Catalysed by cysteine-S-conjugate beta-lyase: CWI35_05860; cysteine-S-conjugate beta-lyase: CWI35_13465; cystathionine gamma-lyase / homocysteine desulfhydrase: CWI35_15570.
* L-Serine => Dehydroalanine. L-Serine <=> Dehydroalanine + H2O (R00590, EC 4.3.1.17). Catalysed by L-serine dehydratase: sdaAA (CWI35_04340), sdaAB (CWI35_04345).
* O-Phospho-L-serine <=> 3-Phosphonooxypyruvate. O-Phospho-L-serine + 2-Oxoglutarate <=> 3-Phosphonooxypyruvate + L-Glutamate (R04173, EC 2.6.1.52). Catalysed by phosphoserine aminotransferase: CWI35_06930.
* 3-Phosphonooxypyruvate <=> 3-Phospho-D-glycerate. 3-Phospho-D-glycerate + NAD+ <=> 3-Phosphonooxypyruvate + NADH + H+ (R01513, EC 1.1.1.95). Catalysed by D-3-phosphoglycerate dehydrogenase / 2-oxoglutarate reductase: CWI35_17160.
* O-Phospho-L-serine => L-Cysteine. O-Phospho-L-serine + Hydrogen sulfide <=> L-Cysteine + Orthophosphate (R07274, EC 2.5.1.47). Catalysed by cysteine synthase: cysK.
* L-Methionine S-oxide => L-Methionine. L-Methionine + Thioredoxin disulfide + H2O <=> L-Methionine S-oxide + Thioredoxin (R02025, EC 1.8.4.14). Catalysed by L-methionine (R)-S-oxide reductase: CWI35_14240.
* (2R)-3-Sulfolactate <=> 3-Sulfopyruvate. (2R)-3-Sulfolactate + NAD+ <=> 3-Sulfopyruvate + NADH + H+ (R07136, EC 1.1.1.37). Catalysed by malate dehydrogenase: mdh (CWI35_14530).

## Modules complete in this genome
* Cysteine biosynthesis, serine => cysteine (M00021)
* Methionine salvage pathway (M00034)
* Methionine biosynthesis, aspartate => homoserine => methionine (M00017)
* Cysteine biosynthesis, methionine => cysteine (M00609)
